Carbohydrate-active enzymes of one genome, by CAZy family (locus or protein name [GenBank protein]).
Glycoside Hydrolases (GH) in 15 proteins; GlycosylTransferases (GT) in 23 proteins; Carbohydrate Esterases (CE) in 2 proteins; Carbohydrate-Binding Modules (CBM) in 3 proteins

GH1
  K9E79_02865 (LacG) [UAT03410.1]
  K9E79_00210 [UAT02913.1]
GH2
  K9E79_01085 [UAT03074.1]
GH4
  K9E79_11195 [UAT02793.1]
GH13
  K9E79_00390 [UAT03920.1]
  K9E79_10995 (TreC) [UAT02758.1]
GH20
  K9E79_00610 [UAT02987.1]
GH32
  K9E79_03670 [UAT03543.1]
GH35
  K9E79_00505 [UAT02966.1]
GH73
  K9E79_02360 [UAT03316.1]
  K9E79_01315 [UAT03117.1]
  K9E79_08300 [UAT02280.1]
  K9E79_04775 [UAT03715.1]
GH101
  K9E79_00480 [UAT02961.1]
GHnc
  K9E79_01560 [UAT03164.1]
GT2
  K9E79_01365 [UAT03126.1]
  K9E79_00630 (PgaC) [UAT02991.1]
  K9E79_09440 [UAT02492.1]
  K9E79_01360 [UAT03924.1]
  K9E79_08265 [UAT02274.1]
  K9E79_09505 [UAT02505.1]
GT4
  K9E79_06305 (BshA) [UAT01912.1]
  K9E79_02035 [UAT03253.1]
  K9E79_00830 (GtfA) [UAT03026.1]
  K9E79_08250 [UAT02271.1]
  K9E79_08235 [UAT02268.1]
  K9E79_01370 [UAT03127.1]
  K9E79_01380 [UAT03129.1]
GT8
  K9E79_00835 (GtfB) [UAT03027.1]
GT26
  K9E79_09860 [UAT02571.1]
GT28
  K9E79_06465 [UAT01943.1]
  K9E79_08470 [UAT02310.1]
GT51
  K9E79_04975 [UAT03754.1]
  K9E79_06345 [UAT01920.1]
  K9E79_04075 (SgtB) [UAT03618.1]
GT119
  K9E79_03440 [UAT03510.1]
  K9E79_07940 [UAT02210.1]
GTnc
  K9E79_09550 [UAT02512.1]
CE4
  K9E79_00620 (IcaB) [UAT02989.1]
CE9
  K9E79_00530 (NagA) [UAT02971.1]
CBM50
  K9E79_06205 (EbpS) [UAT01894.1]
CBM50+CBM50
  K9E79_09715 [UAT02543.1]
CBM50+CBM50+CBM50
  K9E79_11050 [UAT02768.1]

Together, these records describe Staphylococcus pseudintermedius HSP210.